Organism: Arabidopsis thaliana
Source: MapMan bin assignment (PLAZA 5.0)

Global genome (5):
CEN2, DDB1A, DDB1B, DDB2, RAD4

Transcription-coupled (6):
- AT1G19750 (Transducin/WD40 repeat-like superfamily protein)
- CHR8 (chromatin remodeling 8)
- ATCSA-1 (Transducin/WD40 repeat-like superfamily protein)
- UBP12 (ubiquitin-specific protease 12)
- UBP13 (ubiquitin-specific protease 13)
- AT3G61800 (ENTH/VHS protein)

Multi-functional TFIIh complex (15):
- AT1G12400
- AT1G18340 (basal transcription factor complex subunit-like protein)
- AT1G55750 (BSD domain (BTF2-like transcription factors, Synapse-associated proteins and DOS2-like proteins))
- AT1G62886
- AT3G61420 (BSD domain (BTF2-like transcription factors, Synapse-associated proteins and DOS2-like proteins))
- AT4G17020 (transcription factor-like protein)
- AT4G30820 (cyclin-dependent kinase-activating kinase assembly factor-related / CDK-activating kinase assembly factor-like protein)
- CAK4 (CDK-activating kinase 4)
- CDKD1;1 (cyclin-dependent kinase D1;1)
- CDKD1;3 (cyclin-dependent kinase D1;3)
- CYCH;1 (cyclin H;1)
- GTF2H2 (general transcription factor II H2)
- UVH6 (RAD3-like DNA-binding helicase protein)
- XPB1 (DNA repair helicase XPB1-like protein)
- XPB2 (homolog of Xeroderma pigmentosum complementation group B 2)

XPF-ERCC1 endonuclease complex (2):
ERCC1, UVH1

Endonuclease (1):
- UVH3 (5'-3' exonuclease family protein)

MapMan bin: DNA damage response > nucleotide excision repair (NER)
Identifier: 14.6
Parent bin: DNA damage response
Child terms with annotated genes: DNA damage response > nucleotide excision repair (NER) > global genome nucleotide excision repair (GG-NER) (5); DNA damage response > nucleotide excision repair (NER) > transcription-coupled nucleotide excision repair (TC-NER) (6); DNA damage response > nucleotide excision repair (NER) > multi-functional TFIIh complex (15); DNA damage response > nucleotide excision repair (NER) > XPF-ERCC1 DNA repair endonuclease complex (2); DNA damage response > nucleotide excision repair (NER) > DNA repair endonuclease (XPG) (1)
